Pathway: Biotin metabolism - Bacillus selenitireducens
KEGG pathway bse00780
Organism: Bacillus selenitireducens (Prokaryotes > Bacteria > Bacilli > Salisediminibacterium)
Derived from the reference map by orthology, which does not show that the pathway is active here.
Class: Metabolism > Metabolism of cofactors and vitamins

Biotin (vitamin H or vitamin B7) is the essential cofactor of biotin-dependent carboxylases, such as pyruvate carboxylase and acetyl-CoA carboxylase. Mammals cannot synthesize biotin, while in bacteria, fungi, and plants it is synthesized from pimelate thioester through different pathways. In E. coli and many organisms, pimelate thioester is derived from malonyl-ACP. The pathway starts with the methylation to malonyl-ACP methyl ester, followed by the fatty acid chain elongation cycle to form pimeloyl-ACP methyl ester, which is then demethylated to form pimeloyl-ACP. Pimeloyl-ACP is converted to biotin through the final four steps in the biotin bicyclic ring assembly, which are conserved among biotin-producing organisms. In B. subtilis, biotin is derived from pimeloyl-ACP formed by oxidative cleavage of long-chain acyl-ACPs. Some bacteria synthesize biotin from pimeloyl-CoA derived from pimelate. Biotin is covalently attached to biotin-dependent carboxylase by biotin protein ligase, also known as holocarboxylase synthase in mammals, to form an active holocarboxylase. After degradation of the biotinylated carboxylase into biocytin, it is further degraded by biotinidase to release free biotin, which is recycled in holocarboxylase synthesis. Biotin is catabolized by beta-oxidation of the valeric acid side chain or oxidation of sulfur in the heterocyclic ring.

Pimeloyl-ACP biosynthesis, BioC-BioH pathway, malonyl-ACP => pimeloyl-ACP (module M00572, partly present):
1) Malonyl-[acyl-carrier protein] => Malonyl-[acp] methyl ester. Reaction R09543. No gene is listed for this step.
2) Malonyl-[acp] methyl ester => 3-Ketoglutaryl-[acp] methyl ester. Malonyl-[acp] methyl ester + Malonyl-[acyl-carrier protein] <=> 3-Ketoglutaryl-[acp] methyl ester + CO2 + Acyl-carrier protein (R10115, EC 2.3.1.179). Catalysed by 3-oxoacyl-[acyl-carrier-protein] synthase II: Bsel_1537.
3) 3-Ketoglutaryl-[acp] methyl ester => 3-Hydroxyglutaryl-[acp] methyl ester. 3-Ketoglutaryl-[acp] methyl ester + NADPH + H+ <=> 3-Hydroxyglutaryl-[acp] methyl ester + NADP+ (R10116, EC 1.1.1.100). Catalysed by 3-oxoacyl-[acyl-carrier protein] reductase: Bsel_0955, Bsel_1337, Bsel_1710, Bsel_1805, Bsel_2617, Bsel_2736, Bsel_2808, Bsel_2817.
4) 3-Hydroxyglutaryl-[acp] methyl ester => Enoylglutaryl-[acp] methyl ester. 3-Hydroxyglutaryl-[acp] methyl ester <=> Enoylglutaryl-[acp] methyl ester + H2O (R10117, EC 4.2.1.59). Catalysed by 3-hydroxyacyl-[acyl-carrier-protein] dehydratase: Bsel_3133.
5) Enoylglutaryl-[acp] methyl ester => Glutaryl-[acp] methyl ester. Enoylglutaryl-[acp] methyl ester + NADPH + H+ <=> Glutaryl-[acp] methyl ester + NADP+ (R10118, EC 1.3.1.10). Catalysed by enoyl-[acyl-carrier protein] reductase I: Bsel_1557.
6) Glutaryl-[acp] methyl ester => 3-Ketopimeloyl-[acp] methyl ester. Glutaryl-[acp] methyl ester + Malonyl-[acyl-carrier protein] <=> 3-Ketopimeloyl-[acp] methyl ester + CO2 + Acyl-carrier protein (R10119, EC 2.3.1.179). Catalysed by 3-oxoacyl-[acyl-carrier-protein] synthase II: Bsel_1537.
7) 3-Ketopimeloyl-[acp] methyl ester => 3-Hydroxypimeloyl-[acp] methyl ester. 3-Ketopimeloyl-[acp] methyl ester + NADPH + H+ <=> 3-Hydroxypimeloyl-[acp] methyl ester + NADP+ (R10120, EC 1.1.1.100). Catalysed by 3-oxoacyl-[acyl-carrier protein] reductase: Bsel_0955, Bsel_1337, Bsel_1710, Bsel_1805, Bsel_2617, Bsel_2736, Bsel_2808, Bsel_2817.
8) 3-Hydroxypimeloyl-[acp] methyl ester => Enoylpimeloyl-[acp] methyl ester. 3-Hydroxypimeloyl-[acp] methyl ester <=> Enoylpimeloyl-[acp] methyl ester + H2O (R10121, EC 4.2.1.59). Catalysed by 3-hydroxyacyl-[acyl-carrier-protein] dehydratase: Bsel_3133.
9) Enoylpimeloyl-[acp] methyl ester => Pimeloyl-[acyl-carrier protein] methyl ester. Enoylpimeloyl-[acp] methyl ester + NADPH + H+ <=> Pimeloyl-[acyl-carrier protein] methyl ester + NADP+ (R10122, EC 1.3.1.10). Catalysed by enoyl-[acyl-carrier protein] reductase I: Bsel_1557.
10) Pimeloyl-[acyl-carrier protein] methyl ester => Pimeloyl-[acyl-carrier protein]. Reaction R09725. No gene is listed for this step.

Further reactions:
* Biotin => Biotinyl-5'-AMP. ATP + Biotin <=> Diphosphate + Biotinyl-5'-AMP (R01074, EC 6.3.4.15). Catalysed by BirA family transcriptional regulator, biotin operon repressor / biotin---[acetyl-CoA-carboxylase] ligase: Bsel_2103.
* Biotinyl-5'-AMP => Holo-[carboxylase]. Biotinyl-5'-AMP + Apo-[carboxylase] <=> AMP + Holo-[carboxylase] (R05145, EC 6.3.4.15). Catalysed by BirA family transcriptional regulator, biotin operon repressor / biotin---[acetyl-CoA-carboxylase] ligase: Bsel_2103.
